Pathway: Protein export - Glaciecola sp. 4H-3-7+YE-5
KEGG pathway gag03060
Organism: Glaciecola sp. 4H-3-7+YE-5 (Prokaryotes > Bacteria > other Gammaproteobacteria > Glaciecola)
The steps and any description are KEGG's general ones. This genome's genes are matched to them by orthology.
Class: Genetic Information Processing > Folding, sorting and degradation

The protein export is the active transport of proteins from the cytoplasm to the exterior of the cell, or to the periplasmic compartment in Gram-negative bacteria. The sec dependent pathway is the general protein export system that transports newly synthesized proteins into or across the cell membrane. The translocation channel is formed from a conserved trimeric membrane protein complex, called the Sec61/SecY complex. The twin-arginine translocation (Tat) pathway is another protein transport system that transports folded proteins in bacteria, archaea, and chloroplasts. Many Tat systems comprise three functionally different membrane proteins, TatA, TatB, and TatC, but TatA and TatE seem to have overlapping functions, with TatA having by far the more important role.

Genes
* Glaag_3399: preprotein translocase, SecY subunit [K03076]
* Glaag_0664: preprotein translocase, SecE subunit [K03073]
* Glaag_2754: preprotein translocase, SecG subunit [K03075]
* Glaag_3174: protein-export membrane protein SecD [K03072]
* Glaag_4082: protein-export membrane protein SecD [K03072]
* Glaag_3173: protein-export membrane protein SecF [K03074]
* Glaag_4083: protein-export membrane protein SecF [K03074]
* Glaag_3175: preprotein translocase, YajC subunit [K03210]
* Glaag_4276: membrane protein insertase, YidC/Oxa1 family domain containing [K03217]
* Glaag_0853: preprotein translocase, SecA subunit [K03070; EC 7.4.2.8]
* Glaag_3607: protein-export protein SecB [K03071]
* Glaag_2660: signal recognition particle protein [K03106; EC 3.6.5.4]
* ffs (Glaag_R0037): SRP RNA; RNA component of signal recognition particle [K01983]
* Glaag_3933: signal recognition particle-docking protein FtsY [K03110]
* Glaag_1655: twin-arginine translocation protein, TatA/E family subunit [K03116]
* Glaag_4092: twin-arginine translocation protein, TatA/E family subunit [K03116]
* Glaag_1656: hypothetical protein [K03117]
* Glaag_4093: twin-arginine translocation protein, TatB subunit [K03117]
* Glaag_1657: Sec-independent protein translocase, TatC subunit [K03118]
* Glaag_4094: Sec-independent protein translocase, TatC subunit [K03118]
* Glaag_1182: signal peptidase I [K03100; EC 3.4.21.89]
* Glaag_2457: signal peptidase I [K03100; EC 3.4.21.89]
* Glaag_1155: lipoprotein signal peptidase [K03101; EC 3.4.23.36]
